Ubiquinone biosynthesis in Clostridioides difficile 630

Genome GCF_000009205.2 (Clostridia); 3 of 9 orthologous groups present.

- UbiA, 4-hydroxybenzoate polyprenyltransferase (COG0382; EC 2.5.1.39): CD630_RS05510 (WP_011861057.1, 295 aa)
  an all-trans-polyprenyl diphosphate + 4-hydroxybenzoate = a 4-hydroxy-3-(all-trans-polyprenyl)benzoate + diphosphate
- AarF, Probable protein kinase of UbiI (COG0661): CD630_RS14695 (WP_009891005.1, 554 aa)
- UbiG, 2-polyprenyl-6-hydroxyphenol methylase (COG2227; EC 2.1.1.222): CD630_RS09585 (WP_009896899.1, 276 aa)
  a 3-(all-trans-polyprenyl)benzene-1,2-diol + S-adenosyl-L-methionine = a 2-methoxy-6-(all-trans-polyprenyl)phenol + S-adenosyl-L-homocysteine + H(+)
Not found in this genome: UbiC (COG3161), UbiD (COG0043), UbiX (COG0163), UbiH (COG0654), COQ7 (COG2941), COQ4 (COG5031)
